Type IVB secretion/DNA transfer system in Isoalcanivorax pacificus W11-5

Genome GCF_000299335.2 (Gammaproteobacteria); 1 of 7 orthologous groups present.

- DotG, Type IVB secretion/DNA transfer system protein DotG/IcmE, contains pentapeptide repeats (COG1357): S7S_RS07225 (WP_008739259.1, 220 aa)
Not found in this genome: DotC (COG6034), DotD (COG6035), DotE (COG6036), DotF (COG6037), DotH (COG6038), DotN (COG6039)
